Predicted complex CDX1-DOK4-GREM2-KBTBD6 and others
Organism: Homo sapiens
Complex Portal accession: CPX-11445

Components:
- METTL15 (12S rRNA N(4)-cytidine methyltransferase METTL15, UniProt A6NJ78)
- CDX1 (Homeobox protein CDX-1, UniProt P47902)
- PDZD11 (PDZ domain-containing protein 11, UniProt Q5EBL8)
- KBTBD6 (Kelch repeat and BTB domain-containing protein 6, UniProt Q86V97)
- RBFA (Putative ribosome-binding factor A, mitochondrial, UniProt Q8N0V3)
- KBTBD8 (Kelch repeat and BTB domain-containing protein 8, UniProt Q8NFY9)
- DOK4 (Docking protein 4, UniProt Q8TEW6)
- KBTBD7 (Kelch repeat and BTB domain-containing protein 7, UniProt Q8WVZ9)
- TEFM (Transcription elongation factor, mitochondrial, UniProt Q96QE5)
- GREM2 (Gremlin-2, UniProt Q9H772)

hu.MAP: huMAP3_10938.1
Evidence: machine learning method evidence used in automatic assertion (ECO:0008004)